Organism: Kribbella soli. Proteins placed by automatic annotation (unreviewed entries).

Member: thymidylate synthase (EC 2.1.1.45). Genes: thyA (E0H45_04855, A0A4V2M043)
  dUMP + (6R)-5,10-methylene-5,6,7,8-tetrahydrofolate = 7,8-dihydrofolate + dTMP [RHEA:12104]

Pathway: dTTP biosynthesis (pyrimidine metabolism) in Kribbella soli.
